Pathway: Sulfur metabolism - Actinoplanes sichuanensis
KEGG pathway asic00920
Organism: Actinoplanes sichuanensis (Prokaryotes > Bacteria > Actinomycetota > Actinoplanes)
Genes are placed on KEGG's reference pathway by orthology. The organism may not use every step.
Class: Metabolism > Energy metabolism

[Cysteine biosynthesis, serine => cysteine (module M00021, complete in this genome)]
1) L-Serine => O-Acetyl-L-serine. L-Serine + Acetyl-CoA <=> O-Acetyl-L-serine + CoA (R00586, EC 2.3.1.30). Catalysed by serine O-acetyltransferase: Q0Z83_012710.
2) O-Acetyl-L-serine + Hydrogen sulfide => L-Cysteine. O-Acetyl-L-serine + Hydrogen sulfide <=> L-Cysteine + Acetate (R00897, EC 2.5.1.47). Catalysed by cysteine synthase: Q0Z83_085950, cysK (Q0Z83_012720).

[Assimilatory sulfate reduction, sulfate => H2S (module M00176, partly present)]
1) Sulfate <=> Adenylyl sulfate. ATP + Sulfate <=> Diphosphate + Adenylyl sulfate (R00529, EC 2.7.7.4). Catalysed by sulfate adenylyltransferase subunit 1: Q0Z83_094920; sulfate adenylyltransferase subunit 2: cysD (Q0Z83_094910); sulfate adenylyltransferase: Q0Z83_080570.
2) Adenylyl sulfate => 3'-Phosphoadenylyl sulfate. Reaction R00509. No gene is listed for this step.
3) 3'-Phosphoadenylyl sulfate => Sulfite. Thioredoxin + 3'-Phosphoadenylyl sulfate <=> Thioredoxin disulfide + Sulfite + Adenosine 3',5'-bisphosphate (R02021, EC 1.8.4.8). Catalysed by phosphoadenosine phosphosulfate reductase: Q0Z83_097040.
4) Sulfite <=> Hydrogen sulfide. Hydrogen sulfide + 3 NADP+ + 3 H2O <=> Sulfite + 3 NADPH + 3 H+ (R00858, EC 1.8.1.2). Catalysed by sulfite reductase (NADPH) flavoprotein alpha-component: Q0Z83_068560. Alternatively: Hydrogen sulfide + 6 Oxidized ferredoxin + 3 H2O <=> Sulfite + 6 Reduced ferredoxin + 6 H+ (R00859, EC 1.8.7.1). Catalysed by sulfite reductase (ferredoxin): Q0Z83_097020.

[Further reactions]
* Thiosulfate => Tetrathionate. 2 Thiosulfate + Decylubiquinone <=> Tetrathionate + Decylubiquinol (R07177, EC 1.8.5.2). Catalysed by thiosulfate dehydrogenase (quinone) large subunit: Q0Z83_000360, Q0Z83_007710, Q0Z83_041750.
* 3'-Phosphoadenylyl sulfate => Adenylyl sulfate. 3'-Phosphoadenylyl sulfate + H2O <=> Adenylyl sulfate + Orthophosphate (R00508, EC 3.1.3.7). Catalysed by 3'(2'), 5'-bisphosphate nucleotidase: Q0Z83_094900; bifunctional oligoribonuclease and PAP phosphatase NrnA: nrnA (Q0Z83_100440).
* O-Succinyl-L-homoserine + Hydrogen sulfide => Succinate + L-Homocysteine. O-Succinyl-L-homoserine + Hydrogen sulfide <=> L-Homocysteine + Succinate (R01288, EC 2.5.1.48). Catalysed by cystathionine gamma-synthase: Q0Z83_080030.
* Hydrogen sulfide => Polysulfide. n Hydrogen sulfide + n Quinone <=> Polysulfide + n Hydroquinone (R10152, EC 1.8.5.4). Catalysed by sulfide:quinone oxidoreductase: Q0Z83_041430.
* Thiosulfate => Sulfite. Thiosulfate + Cyanide ion <=> Sulfite + Thiocyanate (R01931, EC 2.8.1.1). Catalysed by thiosulfate/3-mercaptopyruvate sulfurtransferase: Q0Z83_087960, Q0Z83_092720, Q0Z83_082190.
* L-Homoserine => O-Succinyl-L-homoserine. Succinyl-CoA + L-Homoserine <=> CoA + O-Succinyl-L-homoserine (R01777, EC 2.3.1.46). Catalysed by homoserine O-acetyltransferase/O-succinyltransferase: Q0Z83_016770.
* Alkanesulfonate => Sulfite. Alkanesulfonate + Reduced FMN + Oxygen <=> Aldehyde + FMN + Sulfite + H2O (R07210, EC 1.14.14.5). Catalysed by FMN reductase: Q0Z83_104420, Q0Z83_053830, Q0Z83_054340; alkanesulfonate monooxygenase: Q0Z83_015550, Q0Z83_033890, Q0Z83_069350.
* Methanesulfonic acid => Sulfite. Methanesulfonic acid + Reduced FMN + Oxygen <=> FMN + Sulfite + H2O + Formaldehyde (R10206, EC 1.14.14.34, 1.14.14.5). Catalysed by FMN reductase: Q0Z83_104420, Q0Z83_053830, Q0Z83_054340; alkanesulfonate monooxygenase: Q0Z83_015550, Q0Z83_033890, Q0Z83_069350.

[Other genes on the map]
* Q0Z83_057860: ABC transporter substrate-binding protein [K15551]
* Q0Z83_057870: ABC transporter permease [K15552]
* Q0Z83_057850: ABC transporter ATP-binding protein [K10831; EC 7.6.2.7]
* Q0Z83_096480: aliphatic sulfonate ABC transporter substrate-binding protein [K15553]
* Q0Z83_003760: aliphatic sulfonate ABC transporter substrate-binding protein [K15553]
* Q0Z83_015590: aliphatic sulfonate ABC transporter substrate-binding protein [K15553]
* Q0Z83_024340: hypothetical protein [K15553]
* Q0Z83_096460: ABC transporter permease [K15554]
* Q0Z83_003750: ABC transporter permease [K15554]
* Q0Z83_015580: ABC transporter permease [K15554]
* Q0Z83_024330: ABC transporter permease [K15554]
* Q0Z83_096470: ABC transporter ATP-binding protein [K15555; EC 7.6.2.14]
* Q0Z83_003770: hypothetical protein [K15555; EC 7.6.2.14]
* Q0Z83_015570: ABC transporter ATP-binding protein [K15555; EC 7.6.2.14]
* Q0Z83_024320: hypothetical protein [K15555; EC 7.6.2.14]

[Modules complete in this genome]
* Cysteine biosynthesis, serine => cysteine (M00021)
